One subsystem of AGORA2 Rubeoparvulum massiliense DSM 100479, a genome-scale metabolic model of Rubeoparvulum massiliense DSM 100479, version 2.01: 6 reactions and 9 genes.

1. Fumarylacetoacetase, EC 3.7.1.2
   4-fumarylacetoacetate(2-) + H2O → Acetoacetate + Fumarate + H+  (cytosol)
   Genes: BN1691_RS08150 or BN1691_RS07860

2. prephenate dehydrogenase, EC 1.3.1.12
   NAD+ + Prephenate → 3-(4-hydroxyphenyl)pyruvate + CO2 + NADH  (cytosol)
   Genes: BN1691_RS07905 or BN1691_RS07940

3. 4-Hydroxyphenylpyruvate:Oxygen Oxidoreductase, EC 1.13.11.27
   3-(4-hydroxyphenyl)pyruvate + O2 → CO2 + homogentisate  (cytosol)
   Genes: BN1691_RS07850

4. Homogentisate:Oxygen 1, 2-Oxidoreductase (Decyclizing), EC 1.13.11.5
   homogentisate + O2 → 4-maleylacetoacetate + H+  (cytosol)
   Genes: BN1691_RS07865 or BN1691_RS08155

5. Tyrosine Transaminase, EC 2.6.1.1, 2.6.1.5, 2.6.1.57, 2.6.1.9
   2-Oxoglutarate + L-tyrosine ⇌ 3-(4-hydroxyphenyl)pyruvate + L-glutamate  (cytosol)
   Genes: BN1691_RS08835 or (BN1691_RS07900 and BN1691_RS07900)

6. PrephenateNADP+ oxidoreductase(decarboxylating), EC 1.3.1.13
   NADP+ + Prephenate → 3-(4-hydroxyphenyl)pyruvate + CO2 + NADPH  (cytosol)
   Genes: BN1691_RS07905

Genes: BN1691_RS07850, BN1691_RS08150, BN1691_RS07860, BN1691_RS07865, BN1691_RS08155, BN1691_RS07905, BN1691_RS07940, BN1691_RS08835, BN1691_RS07900

Subsystem: Tyrosine metabolism